Lipoprotein biosynthesis (signal peptide cleavage) in Roseivirga spongicola

Class: Protein modification. Proteins placed by automatic annotation (unreviewed entries).

Other members. Genes: lspA (AWW68_11600, A0A150X3Q5), lspA (AWW68_04755, A0A150XH92)
